A KEGG organism pathway
Organism: Macrosteles quadrilineatus (aster leafhopper) (Eukaryotes > Animals > Insects > other Insecta)
Projected from a reference pathway through KEGG orthologs, so not all of it need apply to this organism.

## Interactions and regulation (reference wiring, genes placed by orthology)
129001538 [TRHR]/129001626 [TRHR] activates Galphaq group (Galphaq, Gbeta5, Ggamma30A, 128988988 [GNB1], 128989563 [GNB1], 129005936 [GNB1], 128993447 [GNG12], 128993449 [GNG12]).
Galphaq group activates norpA/Plc21C.
Urodilatin activates 128983360 [NPR1]/128996552 [NPR1]/128996582 [NPR1].
128983360 [NPR1]/128996552 [NPR1]/128996582 [NPR1] activates 3',5'-Cyclic GMP.
3',5'-Cyclic GMP activates for/128983545 [PRKG1]/129005292 [PRKG1].
128997421 [GNRHR]/129005555 [GNRHR] activates Galphaq group and Gbeta5 group (Gbeta5, Ggamma30A, 128994013 [GNAS], 128994036 [GNAS], 128988988 [GNB1], 128989563 [GNB1], 129005936 [GNB1], 128993447 [GNG12], 128993449 [GNG12]).
Gbeta5 group activates Ac3 group (Ac3, Ac13E, 129004284 [ADCY1], 129002028 [ADCY2], 129003094 [ADCY2], 128991800 [ADCY5], 128992407 [ADCY5], 128991511 [ADCY8]).
Ac3 group activates 3',5'-Cyclic AMP.
3',5'-Cyclic AMP activates 128983100 [PKA] group (128983100 [PKA], 128986983 [PKA], 128987402 [PKA], 128987425 [PKA], 128987960 [PKA], 128991561 [PKA], 128993350 [PKA], 128993351 [PKA], 128995204 [PKA], 128995513 [PKA], 128999806 [PKA], 129000080 [PKA], 129005472 [PKA], 129005665 [PKA]).
128995680 [CRHR1] group (128995680 [CRHR1], 129002482 [CRHR1], 129002817 [CRHR1], 129003775 [CRHR1], 129004120 [CRHR1]) activates Galphaq group, Galphai group (Galphai, Galphao, Gbeta5, Ggamma30A, 128988988 [GNB1], 128989563 [GNB1], 129005936 [GNB1], 128993447 [GNG12], 128993449 [GNG12]) and Gbeta5 group.
Galphai group inhibits Ac3 group.
L-Noradrenaline/L-Adrenaline activates 128995543 [ADRA1A]/128995981 [ADRA1A]/128982883 [ADRA1B].
128995543 [ADRA1A]/128995981 [ADRA1A]/128982883 [ADRA1B] activates Galphaq group.
128990440 [HCRTR2] group (128990440 [HCRTR2], 128994714 [HCRTR2], 128994878 [HCRTR2], 128995497 [HCRTR2], 128995510 [HCRTR2], 129004853 [HCRTR2], 129005469 [HCRTR2]) activates Galphaq group and Gbeta5 group.
Dopamine activates 128983252 [DRD1]/129005875 [DRD1], Dop2R and the complex of 128983252 [DRD1]/129005875 [DRD1] + Dop2R.
Dop2R activates Galphai group.
128983252 [DRD1]/129005875 [DRD1] activates Gbeta5 group.
128983252 [DRD1]/129005875 [DRD1] activates Galphaq group.
128983252 [DRD1]/129005875 [DRD1] binds Dop2R.
Galphai group activates Nos.
128984241 [IGF2] activates 128985780 [IGF1R].
128984242 [INS] group (128984242 [INS], 128984730 [INS], 128987144 [INS], 128987191 [INS], 128987991 [INS]) activates 128985042 [INSR] group (128985042 [INSR], 128986267 [INSR], 128986289 [INSR], 128986905 [INSR], 128996345 [INSR]).
128983972 [TSHR]/128986197 [TSHR]/129002095 [TSHR] activates Gbeta5 group and Galphaq group.
128988908 [GHSR] activates Gbeta5 group and Galphaq group.
3',5'-Cyclic AMP activates Epac.
128989491 [CCKAR]/128990862 [CCKAR]/128990984 [CCKAR] activates Galphaq group and cta group (cta, Gbeta5, Ggamma30A, 128988988 [GNB1], 128989563 [GNB1], 129005936 [GNB1], 128993447 [GNG12], 128993449 [GNG12]).
cta group activates Rho1/128985926 [RHOA]/128987616 [RHOA].
128985828 [SMAD1]/128986188 [SMAD1] activates Med.
Src64B activates Pi3K92E.
128986970 [PTH1R] group (128986970 [PTH1R], 128987567 [PTH1R], 128988087 [PTH1R], 129004944 [PTH1R]) activates Galphaq group and Gbeta5 group.

## Genes
129001538: thyrotropin-releasing hormone receptor-like [K04282]
129001626: thyrotropin-releasing hormone receptor-like [K04282]
Galphaq (128997853): guanine nucleotide-binding protein G(q) subunit alpha isoform X1 [K04634]
128988988: guanine nucleotide-binding protein G(I)/G(S)/G(T) subunit beta-1 [K04536]
128989563: guanine nucleotide-binding protein G(I)/G(S)/G(T) subunit beta-1 [K04536]
129005936: guanine nucleotide-binding protein G(I)/G(S)/G(T) subunit beta-1 [K04536]
Gbeta5 (128996502): guanine nucleotide-binding protein subunit beta-5a [K04539]
128993447: guanine nucleotide-binding protein subunit gamma-1-like [K04347]
128993449: guanine nucleotide-binding protein subunit gamma-1-like [K04347]
Ggamma30A (129001585): guanine nucleotide-binding protein subunit gamma-e [K04547]
norpA (128985468): 1-phosphatidylinositol 4,5-bisphosphate phosphodiesterase isoform X1 [K05858; EC 3.1.4.11]
Plc21C (128986127): 1-phosphatidylinositol 4,5-bisphosphate phosphodiesterase classes I and II [K05858; EC 3.1.4.11]
128994013: guanine nucleotide-binding protein G(s) subunit alpha [K04632]
128994036: guanine nucleotide-binding protein G(s) subunit alpha [K04632]
129004284: Ca(2+)/calmodulin-responsive adenylate cyclase-like isoform X1 [K08041; EC 4.6.1.1]
129002028: adenylate cyclase type 2-like isoform X1 [K08042; EC 4.6.1.1]
129003094: adenylate cyclase type 2-like isoform X1 [K08042; EC 4.6.1.1]
Ac3 (129000902): adenylate cyclase type 3 [K08043; EC 4.6.1.1]
128991800: adenylate cyclase type 5-like [K08045; EC 4.6.1.1]
128992407: adenylate cyclase type 6 [K08045; EC 4.6.1.1]
128991511: adenylyl cyclase 78C-like [K08048; EC 4.6.1.1]
Ac13E (128988972): adenylate cyclase type 9 isoform X1 [K08049; EC 4.6.1.1]
128983100: cAMP-dependent protein kinase catalytic subunit alpha-like [K04345; EC 2.7.11.11]
128986983: cAMP-dependent protein kinase catalytic subunit beta-like [K04345; EC 2.7.11.11]
128987402: cAMP-dependent protein kinase catalytic subunit beta-like [K04345; EC 2.7.11.11]
128987425: cAMP-dependent protein kinase catalytic subunit alpha-like [K04345; EC 2.7.11.11]
128987960: cAMP-dependent protein kinase catalytic subunit beta-like [K04345; EC 2.7.11.11]
128991561: cAMP-dependent protein kinase catalytic subunit 1 [K04345; EC 2.7.11.11]
128993350: cAMP-dependent protein kinase catalytic subunit alpha-like [K04345; EC 2.7.11.11]
128993351: cAMP-dependent protein kinase catalytic subunit gamma-like [K04345; EC 2.7.11.11]
128995204: cAMP-dependent protein kinase catalytic subunit beta-like [K04345; EC 2.7.11.11]
128995513: cAMP-dependent protein kinase catalytic subunit beta-like [K04345; EC 2.7.11.11]
128999806: cAMP-dependent protein kinase catalytic subunit alpha-like [K04345; EC 2.7.11.11]
129000080: cAMP-dependent protein kinase catalytic subunit alpha-like [K04345; EC 2.7.11.11]
129005472: cAMP-dependent protein kinase catalytic subunit alpha-like [K04345; EC 2.7.11.11]
129005665: cAMP-dependent protein kinase catalytic subunit 1 [K04345; EC 2.7.11.11]
Galphai (128997755): guanine nucleotide-binding protein G(i) subunit alpha [K04630]
Galphao (128996265): guanine nucleotide-binding protein G(o) subunit alpha [K04534]
128997421: adipokinetic hormone/corazonin-related peptide receptor variant I-like [K04280]
129005555: adipokinetic hormone/corazonin-related peptide receptor variant I-like [K04280]
128995680: calcitonin receptor-like protein 1 [K04578]
129002482: diuretic hormone receptor-like [K04578]
129002817: diuretic hormone receptor-like isoform X1 [K04578]
129003775: diuretic hormone receptor-like isoform X1 [K04578]
129004120: diuretic hormone receptor-like [K04578]
128990440: QRFP-like peptide receptor [K04239]
128994714: orexin/Hypocretin receptor type 1-like isoform X1 [K04239]
128994878: orexin receptor type 2-like [K04239]
128995497: orexin/Hypocretin receptor type 1-like [K04239]
128995510: orexin receptor type 2-like [K04239]
129004853: orexin receptor type 2-like [K04239]
129005469: orexin receptor type 2-like [K04239]
128983972: lutropin-choriogonadotropic hormone receptor-like [K04249]
128986197: follicle-stimulating hormone receptor-like isoform X1 [K04249]
129002095: thyrotropin receptor-like [K04249]
Stat92E (128992970): signal transducer and activator of transcription 5B isoform X1 [K11224]
Epac (129002617): rap guanine nucleotide exchange factor 4 isoform X1 [K04351]
kar (128992098): monocarboxylate transporter 10 [K08187]
Src64B (129002558): tyrosine-protein kinase Src64B [K05704; EC 2.7.10.2]
128986970: parathyroid hormone/parathyroid hormone-related peptide receptor-like isoform X1 [K04585]
128987567: glucagon-like peptide 1 receptor [K04585]
128988087: parathyroid hormone/parathyroid hormone-related peptide receptor-like isoform X1 [K04585]
129004944: parathyroid hormone/parathyroid hormone-related peptide receptor-like [K04585]
128983360: atrial natriuretic peptide receptor 1-like [K12323; EC 4.6.1.2]
128996552: atrial natriuretic peptide receptor 1-like [K12323; EC 4.6.1.2]
128996582: atrial natriuretic peptide receptor 1-like [K12323; EC 4.6.1.2]
128983545: cGMP-dependent protein kinase, isozyme 1-like [K07376; EC 2.7.11.12]
for (128989670): cGMP-dependent protein kinase, isozyme 2 forms cD5/T2 isoform X1 [K07376; EC 2.7.11.12]
129005292: cGMP-dependent protein kinase, isozyme 1-like isoform X1 [K07376; EC 2.7.11.12]
128995543: alpha-1A adrenergic receptor-like [K04135]
128995981: alpha-1A adrenergic receptor-like [K04135]
128982883: alpha-1A adrenergic receptor-like [K04136]
128983252: dopamine receptor 1-like [K04144]
129005875: dopamine receptor 1-like isoform X1 [K04144]
Dop2R (128987689): dopamine D2-like receptor [K04145]
Nos (128986362): nitric oxide synthase, salivary gland [K13240; EC 1.14.13.39]
128984241: bombyxin B-7-like [K13769]
128985780: insulin-like growth factor 1 receptor [K05087; EC 2.7.10.1]
Pi3K92E (129002982): phosphatidylinositol 4,5-bisphosphate 3-kinase catalytic subunit delta isoform [K00922; EC 2.7.1.153]
128984242: insulin-like [K04526]
128984730: probable insulin-like peptide 1 [K04526]
128987144: bombyxin A-3 homolog [K04526]
128987191: bombyxin A-3 homolog [K04526]
128987991: bombyxin A-2 homolog [K04526]
128985042: uncharacterized protein LOC128985042 [K04527; EC 2.7.10.1]
128986267: insulin receptor-like [K04527; EC 2.7.10.1]
128986289: insulin receptor-like [K04527; EC 2.7.10.1]
128986905: insulin-like peptide receptor [K04527; EC 2.7.10.1]
128996345: insulin-like peptide receptor isoform X1 [K04527; EC 2.7.10.1]
128988908: FMRFamide receptor-like isoform X1 [K04284]
cta (128991671): guanine nucleotide-binding protein subunit alpha homolog [K04346]
128985926: ras-like GTP-binding protein Rho1 [K04513]
128987616: ras-like GTP-binding protein Rho1 [K04513]
Rho1 (128998341): ras-like GTP-binding protein Rho1 [K04513]
128989491: cholecystokinin receptor type A-like [K04194]
128990862: cholecystokinin receptor-like [K04194]
128990984: cholecystokinin receptor type A-like [K04194]
sax (128993963): activin receptor type-1 [K04675; EC 2.7.11.30]
128988677: bone morphogenetic protein receptor type-1B-like [K13578; EC 2.7.11.30]
128988802: bone morphogenetic protein receptor type-1B-like [K13578; EC 2.7.11.30]
128985828: protein mothers against dpp-like [K04676]
128986188: protein mothers against dpp-like [K04676]
Med (128982570): mothers against decapentaplegic homolog 4 isoform X1 [K04501]
128994986: adiponectin receptor protein-like [K07297]
129002495: adiponectin receptor protein-like [K07297]
129002547: adiponectin receptor protein-like [K07297]
Lkb1 (128986722): serine/threonine-protein kinase STK11 [K07298; EC 2.7.11.1]
128996125: adipokinetic hormone/corazonin-related peptide receptor variant I-like [K28251]
129002853: gonadotropin-releasing hormone receptor isoform X1 [K28250]
129003330: adipokinetic hormone/corazonin-related peptide receptor variant I-like [K28251]

The pathway described above: Hormone signaling - Macrosteles quadrilineatus (aster leafhopper)
KEGG pathway mqu04081
Class: Environmental Information Processing > Signaling molecules and interaction
